Ether lipid biosynthesis in Cebus imitator

Class: Glycerolipid metabolism. Proteins placed by automatic annotation (unreviewed entries).

Member: alkylglycerone-phosphate synthase (EC 2.5.1.26). Genes: AGPS (A0A2K5PER1)
  a long chain fatty alcohol + a 1-acylglycerone 3-phosphate = a 1-O-alkylglycerone 3-phosphate + a long-chain fatty acid + H(+) [RHEA:36171]
Member: alkylglycerone-phosphate synthase (EC 2.5.1.26). Genes: AGPS (A0A2K5PEQ0)
  a long chain fatty alcohol + a 1-acylglycerone 3-phosphate = a 1-O-alkylglycerone 3-phosphate + a long-chain fatty acid + H(+) [RHEA:36171]
  1-hexadecanoylglycerone 3-phosphate + hexadecan-1-ol = 1-O-hexadecylglycerone 3-phosphate + hexadecanoate + H(+) [RHEA:40659]
  1-hexadecanoylglycerone 3-phosphate + a long-chain fatty acid = a 1-acylglycerone 3-phosphate + hexadecanoate [RHEA:40727]
Member: alkylglycerone-phosphate synthase (EC 2.5.1.26). Genes: AGPS (A0A2K5PEN9)
  a long chain fatty alcohol + a 1-acylglycerone 3-phosphate = a 1-O-alkylglycerone 3-phosphate + a long-chain fatty acid + H(+) [RHEA:36171]
  1-hexadecanoylglycerone 3-phosphate + a long-chain fatty acid = a 1-acylglycerone 3-phosphate + hexadecanoate [RHEA:40727]
  1-hexadecanoylglycerone 3-phosphate + hexadecan-1-ol = 1-O-hexadecylglycerone 3-phosphate + hexadecanoate + H(+) [RHEA:40659]
